Organism: Arabidopsis thaliana
Source: PlantRegMap
Method: promoter motif matches that lie in conserved elements or pass the FunTFBS conservation filter

Targets with a functional binding site (FunTFBS) (57):
UGT75B1, DHAR2, AT2G23890, AT5G25070, AT5G51830, UMAMIT36, AT1G25550, AT5G25080, MGT1, AGC2-1, AT1G49850, PPa2, TAS1B, AT5G18200, AT1G01225, LHT7, ASG3, AT5G09800, AT5G11930, TAS3, AT2G39400, AT4G24630, AT4G03150, CRK36, DHDPS1,
AT1G73210, AT5G44440, P5CS1, AT5G14470, SUO, CKX7, APG5, AT1G16870, IDH-V, SRPK4, AT1G68670, AT1G29640, AT5G38000, HDA9, GRI, AT3G44190, STV1, PIP5K6, AT2G34340, BSK11, ERF2, AT1G76600, AT3G26860, AT3G17940, AT1G80910,
AT5G57655, ACR11, DGK3, AT4G10940, AT5G46595, scpl29, ERF-1

Targets with a motif in a conserved element (148):
AT3G59765, AT4G15020, KNAT4, FZL, ACR12, AT3G19274, AT1G74860, SIB1, CMPG2, ANTR2, MLP328, AT1G12440, AT5G02025, AT3G48240, PAR2, AT3G11110, AT1G67105, GolS10, AT5G05250, MKK10, ZYP1b, MYB3R-3, JAZ3, FH6, AT4G15010,
AT1G21680, NIMIN-2, AT3G50370, AT5G61830, CCR1, AT4G08210, AT5G01070, PSRP3/1, DJ1A, AT1G26900, AT5G22450, AER, AT3G16560, AT2G20250, RALFL17, AT4G26095, AT3G02120, REV3, RPL27AB, TPR2, AT3G03080, CSLC6, CBF4, AT3G11800, AT3G25727,
PTAC3, GSTU22, PNC2, AT1G15120, AT3G22770, AT4G00752, AT3G15940, AT5G04500, AT5G61820, AT1G65140, AT2G36950, NAC014, NUDT18, AT5G13760, DGK2, ROT3, ALPHA-VPE, TSO1, TRS120, RTFL19, AT4G37895, AT1G27050, EXPA2, AT2G47640, AT4G08630,
TAR1, AT5G01030, LOG5, AT1G63420, AT4G23880, AT1G72390, TCP15, ABCB26, IQD13, APG8A, EXL3, GAT1_2.1, AT4G01140, DOF4.7, PSAE-2, MAPKKK7, AT2G27480, MAX2, TBL22, AT5G05550, bZIP52, AT1G04420, AT5G14080, AT3G01170, AT1G16500,
AT1G65130, GolS6, AT4G18820, SSP5, AT1G70600, ABCB3, c-NAD-MDH1, AT3G49790, IQD22, WNK4, AT5G52220, NAC102, AT4G24160, AT5G66780, CRK3, RPL10B, CER1, AT3G01160, AT4G16447, AT3G11100, SRF3, AT5G59990, AT1G65720, ALF4, AT1G22110,
AT5G49990, AT3G60490, AT1G04300, NAC032, SPPL2, AT4G00905, WRKY51, HSL1, TRM17, EMB3120, AT3G08780, AT5G46940, UPL7, AGL8, AT1G12050, AT1G23280, AT3G16020, MEE3, AT1G08592, AT3G08790, AT1G15045, CAM3, AT3G59580

Regulon: TGA7 targets
Transcription factor gene: AT1G77920
Family: bZIP
Product: bZIP transcription factor family protein
